# Alanine, aspartate and glutamate metabolism - Streptococcus gallolyticus UCN34
KEGG pathway sga00250
Organism: Streptococcus gallolyticus UCN34 (Prokaryotes > Bacteria > Bacilli > Streptococcus)
Derived from the reference map by orthology, which does not show that the pathway is active here.
Class: Metabolism > Amino acid metabolism

Reactions:
Succinate semialdehyde => Succinate. Succinate semialdehyde + NAD+ + H2O <=> Succinate + NADH + H+ (R00713, EC 1.2.1.16). Catalysed by succinate-semialdehyde dehydrogenase / glutarate-semialdehyde dehydrogenase: GALLO_0925.
Succinate semialdehyde => Succinate. Succinate semialdehyde + NADP+ + H2O <=> Succinate + NADPH + H+ (R00714, EC 1.2.1.16, 1.2.1.79). Catalysed by succinate-semialdehyde dehydrogenase / glutarate-semialdehyde dehydrogenase: GALLO_0925.
L-Glutamate <=> Ammonia + 2-Oxoglutarate. L-Glutamate + NADP+ + H2O <=> 2-Oxoglutarate + Ammonia + NADPH + H+ (R00248, EC 1.4.1.13, 1.4.1.4). Catalysed by glutamate dehydrogenase (NADP+): GALLO_1293; glutamate synthase (NADPH) large chain: gltA (GALLO_1991); glutamate synthase (NADPH) small chain: gltB (GALLO_1990).
L-Glutamine + 2-Oxoglutarate => L-Glutamate. 2 L-Glutamate + NADP+ <=> L-Glutamine + 2-Oxoglutarate + NADPH + H+ (R00114, EC 1.4.1.13). Catalysed by glutamate synthase (NADPH) large chain: gltA; glutamate synthase (NADPH) small chain: gltB.
L-Glutamate => L-Glutamine. ATP + L-Glutamate + Ammonia <=> ADP + Orthophosphate + L-Glutamine (R00253, EC 6.3.1.2). Catalysed by glutamine synthetase: glnA (GALLO_1992).
L-Glutamine => Ammonia + L-Glutamate. L-Glutamine + H2O <=> L-Glutamate + Ammonia (R00256, EC 6.3.5.5). Catalysed by carbamoyl-phosphate synthase large subunit: pyrAB (GALLO_1333); carbamoyl-phosphate synthase small subunit: pyrAA (GALLO_1334).
L-Glutamine => Carbamoyl phosphate. 2 ATP + L-Glutamine + HCO3- + H2O <=> 2 ADP + Orthophosphate + L-Glutamate + Carbamoyl phosphate (R00575, EC 6.3.5.5). Catalysed by carbamoyl-phosphate synthase large subunit: pyrAB; carbamoyl-phosphate synthase small subunit: pyrAA.
2-Oxoglutaramate => 2-Oxoglutarate. 2-Oxoglutaramate + H2O <=> 2-Oxoglutarate + Ammonia (R00269, EC 3.5.1.3). Catalysed by omega-amidase: GALLO_0676.
L-Glutamine => D-Glucosamine 6-phosphate. L-Glutamine + D-Fructose 6-phosphate <=> L-Glutamate + D-Glucosamine 6-phosphate (R00768, EC 2.6.1.16). Catalysed by glutamine---fructose-6-phosphate transaminase (isomerizing): glmS (GALLO_0992).
L-Glutamine => 5-Phosphoribosylamine. 5-Phosphoribosylamine + Diphosphate + L-Glutamate <=> L-Glutamine + 5-Phospho-alpha-D-ribose 1-diphosphate + H2O (R01072, EC 2.4.2.14). Catalysed by amidophosphoribosyltransferase: purF (GALLO_0027).
L-Alanine <=> Pyruvate. L-Alanine + 2-Oxoglutarate <=> Pyruvate + L-Glutamate (R00258, EC 2.6.1.2). Catalysed by alanine-synthesizing transaminase: GALLO_1877.
2-Oxosuccinamate => Oxaloacetate. 2-Oxosuccinamate + H2O <=> Oxaloacetate + Ammonia (R00348, EC 3.5.1.3). Catalysed by omega-amidase: GALLO_0676.
L-Aspartate => Oxaloacetate. L-Aspartate + H2O + Oxygen <=> Oxaloacetate + Ammonia + Hydrogen peroxide (R00357, EC 1.4.3.16). Catalysed by L-aspartate oxidase: nadB (GALLO_1936).
L-Aspartate => L-Asparagine. ATP + L-Aspartate + Ammonia <=> AMP + Diphosphate + L-Asparagine (R00483, EC 6.3.1.1). Catalysed by aspartate--ammonia ligase: GALLO_0534.
L-Asparagine => L-Aspartate. L-Asparagine + H2O <=> L-Aspartate + Ammonia (R00485, EC 3.5.1.1). Catalysed by L-asparaginase: GALLO_1881.
L-Asparagine => 2-Oxosuccinamate. L-Asparagine + 2-Oxo acid <=> 2-Oxosuccinamate + L-Amino acid (R01346, EC 2.6.1.14). Catalysed by asparagine---oxo-acid transaminase: GALLO_1489.
L-Aspartate => N6-(1,2-Dicarboxyethyl)-AMP. GTP + IMP + L-Aspartate <=> GDP + Orthophosphate + N6-(1,2-Dicarboxyethyl)-AMP (R01135, EC 6.3.4.4). Catalysed by adenylosuccinate synthase: purA (GALLO_2134).
N6-(1,2-Dicarboxyethyl)-AMP => Fumarate. N6-(1,2-Dicarboxyethyl)-AMP <=> Fumarate + AMP (R01083, EC 4.3.2.2). Catalysed by adenylosuccinate lyase: purB (GALLO_0037).
L-Aspartate => N-Carbamoyl-L-aspartate. Carbamoyl phosphate + L-Aspartate <=> Orthophosphate + N-Carbamoyl-L-aspartate (R01397, EC 2.1.3.2). Catalysed by aspartate carbamoyltransferase catalytic subunit: pyrB (GALLO_1335).
L-Aspartate => N-(L-Arginino)succinate. ATP + L-Citrulline + L-Aspartate <=> AMP + Diphosphate + N-(L-Arginino)succinate (R01954, EC 6.3.4.5). Catalysed by argininosuccinate synthase: argG (GALLO_2081).
N-(L-Arginino)succinate => Fumarate. N-(L-Arginino)succinate <=> Fumarate + L-Arginine (R01086, EC 4.3.2.1). Catalysed by argininosuccinate lyase: argH (GALLO_2080).

Compounds on the reference map, across all species:
Ammonia; Pyruvate; L-Glutamate; 2-Oxoglutarate; Oxaloacetate; L-Alanine; Succinate; L-Aspartate; L-Glutamine; Fumarate; L-Asparagine; Citrate; Carbamoyl phosphate; Succinate semialdehyde; 4-Aminobutanoate; D-Glucosamine 6-phosphate; D-Aspartate; N-Carbamoyl-L-aspartate; 2-Oxoglutaramate; N-Acetyl-L-aspartate; 2-Oxosuccinamate; 5-Phosphoribosylamine; N-(L-Arginino)succinate; N6-(1,2-Dicarboxyethyl)-AMP; (S)-1-Pyrroline-5-carboxylate; N-Acetylaspartylglutamate; beta-Citryl-L-glutamate; N-Acetylaspartylglutamylglutamate

Related pathways:
Glycolysis / Gluconeogenesis; Citrate cycle (TCA cycle); Arginine biosynthesis; Purine metabolism; Pyrimidine metabolism; Glycine, serine and threonine metabolism; Monobactam biosynthesis; Lysine biosynthesis; Arginine and proline metabolism; Histidine metabolism; beta-Alanine metabolism; Cyanoamino acid metabolism; D-Amino acid metabolism; Glutathione metabolism; Amino sugar and nucleotide sugar metabolism; Pyruvate metabolism; Glyoxylate and dicarboxylate metabolism; Butanoate metabolism; C5-Branched dibasic acid metabolism; Nicotinate and nicotinamide metabolism; Pantothenate and CoA biosynthesis; Nitrogen metabolism
